Protein homeostasis > autophagy
Davidia involucrata, MapMan bin assignment (PLAZA 5.0)

Identifier: 19.3
Parent bin: Protein homeostasis
Child terms with annotated genes: Protein homeostasis > autophagy > initiation complex (14); Protein homeostasis > autophagy > nucleation complexes (14); Protein homeostasis > autophagy > phagophore expansion (52)

Protein homeostasis > autophagy > initiation complex (14):
Dinv01960, Dinv05191, Dinv18496, Dinv29189, Dinv29944, Dinv32653, Dinv34263, Dinv35551, Dinv35552, Dinv37130, Dinv39902, Dinv41343, Dinv42820, Dinv43280

Protein homeostasis > autophagy > nucleation complexes (14):
Dinv29900, Dinv27224, Dinv32581, Dinv24834, Dinv38218, Dinv42256, Dinv36676, Dinv36675, Dinv36677, Dinv44647, Dinv44724, Dinv13062, Dinv15280, Dinv35110

Protein homeostasis > autophagy > phagophore expansion (52):
Dinv28792, Dinv02580, Dinv20057, Dinv43827, Dinv40663, Dinv40666, Dinv44122, Dinv04617, Dinv23615, Dinv42150, Dinv03937, Dinv12099, Dinv21868, Dinv33027, Dinv34511, Dinv21781, Dinv15459, Dinv39004, Dinv14971, Dinv16851, Dinv41326, Dinv32974, Dinv39714, Dinv37684, Dinv18636,
Dinv32493, Dinv10585, Dinv38527, Dinv39127, Dinv21619, Dinv15230, Dinv28066, Dinv36395, Dinv30794, Dinv05427, Dinv04615, Dinv40765, Dinv14970, Dinv13898, Dinv22416, Dinv22920, Dinv06578, Dinv20600, Dinv37869, Dinv03911, Dinv22308, Dinv22256, Dinv19079, Dinv34610, Dinv11275,
Dinv40312, Dinv43676
